L-isoleucine biosynthesis in Streptomyces olivoverticillatus

Class: Amino-acid biosynthesis. Proteins placed by automatic annotation (unreviewed entries).

Sub-pathway: 2-oxobutanoate from pyruvate
Step 1 of 3: (R)-citramalate synthase (EC 2.3.3.21). Genes: FHS39_000117 (A0A7W7LJ18)
  pyruvate + acetyl-CoA + H2O = (3R)-citramalate + CoA + H(+) [RHEA:19045]

Sub-pathway: L-isoleucine from 2-oxobutanoate
Step 1 of 4: acetolactate synthase (EC 2.2.1.6). Genes: FHS39_000139 (A0A7W7PII8), FHS39_000138 (A0A7W7PJ84)
  2 pyruvate + H(+) = (2S)-2-acetolactate + CO2 [RHEA:25249]
Step 2 of 4: ketol-acid reductoisomerase (NADP(+)) (EC 1.1.1.86); ketol-acid reductoisomerase [NAD(P)(+)] (EC 1.1.1.383). Genes: ilvC (FHS39_000137, A0A7W7PII6)
  (2R)-2,3-dihydroxy-3-methylbutanoate + NADP(+) = (2S)-2-acetolactate + NADPH + H(+) [RHEA:22068]
  (2R,3R)-2,3-dihydroxy-3-methylpentanoate + NADP(+) = (S)-2-ethyl-2-hydroxy-3-oxobutanoate + NADPH + H(+) [RHEA:13493]
Step 3 of 4: dihydroxy-acid dehydratase (EC 4.2.1.9). Genes: ilvD (FHS39_003435, A0A7W7LRH6)
  (2R,3R)-2,3-dihydroxy-3-methylpentanoate = (S)-3-methyl-2-oxopentanoate + H2O [RHEA:27694]
  (2R)-2,3-dihydroxy-3-methylbutanoate = 3-methyl-2-oxobutanoate + H2O [RHEA:24809]
Step 4 of 4: branched-chain-amino-acid transaminase (EC 2.6.1.42). Genes: FHS39_000119 (A0A7W7LJB6)
  L-leucine + 2-oxoglutarate = 4-methyl-2-oxopentanoate + L-glutamate [RHEA:18321]
  L-valine + 2-oxoglutarate = 3-methyl-2-oxobutanoate + L-glutamate [RHEA:24813]
  L-isoleucine + 2-oxoglutarate = (S)-3-methyl-2-oxopentanoate + L-glutamate [RHEA:24801]

Not placed at a step:
Other members. Genes: FHS39_000616 (A0A7W7LL47)
